Organism: Lotus japonicus
Source: MapMan bin assignment (MapMan store resource 543)

Transfer factor (1):
lotjagi2g1v0158700

MapMan bin: Coenzyme metabolism > iron-sulfur cluster assembly machinery > plastidial SUF system > export machinery
Identifier: 7.11.1.3
Parent bin: Coenzyme metabolism > iron-sulfur cluster assembly machinery > plastidial SUF system
Child terms with annotated genes: Coenzyme metabolism > iron-sulfur cluster assembly machinery > plastidial SUF system > export machinery > transfer factor (NEET) (1)
